Organism: Aestuariispira insulae. Proteins placed by automatic annotation (unreviewed entries).

Sub-pathway: 1-deoxy-D-xylulose 5-phosphate from D-glyceraldehyde 3-phosphate and pyruvate
Step 1 of 1: 1-deoxy-D-xylulose-5-phosphate synthase (EC 2.2.1.7). Genes: dxs (DFP90_102521, A0A3D9HST1)
  D-glyceraldehyde 3-phosphate + pyruvate + H(+) = 1-deoxy-D-xylulose 5-phosphate + CO2 [RHEA:12605]

Pathway: 1-deoxy-D-xylulose 5-phosphate biosynthesis (metabolic intermediate biosynthesis) in Aestuariispira insulae.
